# RNA processing > RNA modification > tRNA methylation > TRM6-TRM61 tRNA adenosine-methyltransferase complex > component TRM6

Organism: Marchantia polymorpha
Source: MapMan bin assignment (PLAZA 5.0)

Genes assigned to this bin (1):
- Mapoly0050s0121

Identifier: 16.5.7.1.2
Parent bin: RNA processing > RNA modification > tRNA methylation > TRM6-TRM61 tRNA adenosine-methyltransferase complex
